MapMan bin: Cytoskeleton organisation > microfilament network > myosin microfilament-based motor protein activities > myosin adaptor protein (MadB)
Species: Solanum lycopersicum
Database: MapMan bin assignment (PLAZA 5.0)
Identifier: 20.2.4.5
Parent bin: Cytoskeleton organisation > microfilament network > myosin microfilament-based motor protein activities

Genes assigned to this bin (5):
- LOC101055540 (Hop-interacting protein THI142)
- LOC101256392 (protein PHOX1)
- LOC101264939 (protein PHOX1-like)
- LOC101266244 (protein PHOX4)
- LOC101268827 (protein CLMP1)
